Organism: Micromonospora chokoriensis. Proteins placed by automatic annotation (unreviewed entries).

Member: 3-hydroxyacyl-CoA dehydrogenase (EC 1.1.1.35). Genes: GA0070612_0713 (A0A1C4USL9), GA0070612_5902 (A0A1C4Z6S9)
  a (3S)-3-hydroxyacyl-CoA + NAD(+) = a 3-oxoacyl-CoA + NADH + H(+) [RHEA:22432]

Pathway: fatty acid beta-oxidation (lipid metabolism) in Micromonospora chokoriensis.
